Organism: Pseudomonas protegens Pf-5. Proteins placed by automatic annotation (unreviewed entries).

Member: molybdopterin synthase (EC 2.8.1.12). Genes: moaE_2 (PFL_3725, Q4KAA6), moaE_1 (PFL_1040, Q4KHW2)
  2 [molybdopterin-synthase sulfur-carrier protein]-C-terminal-Gly-aminoethanethioate + cyclic pyranopterin phosphate + H2O = molybdopterin + 2 [molybdopterin-synthase sulfur-carrier protein]-C-terminal Gly-Gly + 2 H(+) [RHEA:26333]
Member: molybdopterin molybdotransferase (EC 2.10.1.1). Genes: moeA_2 (PFL_4221, Q4K8X0), moeA_1 (PFL_3720, Q4KAB1)
  adenylyl-molybdopterin + molybdate = Mo-molybdopterin + AMP + H(+) [RHEA:35047]
Member: GTP 3',8-cyclase (EC 4.1.99.22). Genes: moaA_2 (PFL_3729, Q4KAA2)
  GTP + AH2 + S-adenosyl-L-methionine = (8S)-3',8-cyclo-7,8-dihydroguanosine 5'-triphosphate + 5'-deoxyadenosine + L-methionine + A + H(+) [RHEA:49576]
Member: cyclic pyranopterin monophosphate synthase (EC 4.6.1.17). Genes: moaC_2 (PFL_3727, Q4KAA4), moaC_1 (PFL_1038, Q4KHW4)
  (8S)-3',8-cyclo-7,8-dihydroguanosine 5'-triphosphate = cyclic pyranopterin phosphate + diphosphate [RHEA:49580]
Other members. Genes: moaB_2 (PFL_4222, Q4K8W9), moaB_1 (PFL_3721, Q4KAB0)

Pathway: molybdopterin biosynthesis (cofactor biosynthesis) in Pseudomonas protegens Pf-5.
